Organism: Marinobacterium aestuarii. Proteins placed by automatic annotation (unreviewed entries).

Sub-pathway: 2-hydroxy-3-oxobutyl phosphate from D-ribulose 5-phosphate
Step 1 of 1: 3,4-dihydroxy-2-butanone-4-phosphate synthase (EC 4.1.99.12). Genes: ribB (A8C75_02070, A0A1A9EUX8)
  D-ribulose 5-phosphate = (2S)-2-hydroxy-3-oxobutyl phosphate + formate + H(+) [RHEA:18457]

Sub-pathway: 5-amino-6-(D-ribitylamino)uracil from GTP
Step 1 of 4: GTP cyclohydrolase II (EC 3.5.4.25). Genes: ribA (A8C75_02115, A0A1A9F408)
  GTP + 4 H2O = 2,5-diamino-6-hydroxy-4-(5-phosphoribosylamino)-pyrimidine + formate + 2 phosphate + 3 H(+) [RHEA:23704]
Step 2 of 4: diaminohydroxyphosphoribosylaminopyrimidine deaminase (EC 3.5.4.26); 5-amino-6-(5-phosphoribosylamino)uracil reductase (EC 1.1.1.193). Genes: A8C75_02060 (A0A1A9EU33)
  2,5-diamino-6-hydroxy-4-(5-phosphoribosylamino)-pyrimidine + H2O + H(+) = 5-amino-6-(5-phospho-D-ribosylamino)uracil + NH4(+) [RHEA:21868]
  5-amino-6-(5-phospho-D-ribitylamino)uracil + NADP(+) = 5-amino-6-(5-phospho-D-ribosylamino)uracil + NADPH + H(+) [RHEA:17845]

Sub-pathway: riboflavin from 2-hydroxy-3-oxobutyl phosphate and 5-amino-6-(D-ribitylamino)uracil
Step 1 of 2: 6,7-dimethyl-8-ribityllumazine synthase (EC 2.5.1.78). Genes: ribH (A8C75_02075, A0A1A9EUF4), ribH (A8C75_19735, A0A1A9F3Q2)
  (2S)-2-hydroxy-3-oxobutyl phosphate + 5-amino-6-(D-ribitylamino)uracil = 6,7-dimethyl-8-(1-D-ribityl)lumazine + phosphate + 2 H2O + H(+) [RHEA:26152]

Pathway: riboflavin biosynthesis (cofactor biosynthesis) in Marinobacterium aestuarii.
